# Thiamine metabolism - Salinivibrio sp. YCSC6
KEGG pathway saly00730
Organism: Salinivibrio sp. YCSC6 (Prokaryotes > Bacteria > other Gammaproteobacteria > Salinivibrio)
Genes are placed on KEGG's reference pathway by orthology. The organism may not use every step.
Class: Metabolism > Metabolism of cofactors and vitamins

## Thiamine biosynthesis, prokaryotes, AIR (+ DXP/tyrosine) => TMP/TPP (module M00127, complete in this genome)
1. Sulfur-carrier protein => Adenylyl-[sulfur-carrier protein]. Sulfur-carrier protein + ATP <=> Adenylyl-[sulfur-carrier protein] + Diphosphate (R07459, EC 2.7.7.73). Catalysed by sulfur carrier protein ThiS adenylyltransferase: E8E00_13495.
2. Adenylyl-[sulfur-carrier protein] => Thiocarboxy-[sulfur-carrier protein]. [Enzyme]-S-sulfanylcysteine + Adenylyl-[sulfur-carrier protein] + Reduced acceptor <=> AMP + Thiocarboxy-[sulfur-carrier protein] + [Enzyme]-cysteine + Acceptor (R07461, EC 2.8.1.4). Catalysed by tRNA uracil 4-sulfurtransferase: thiI (E8E00_09965).
3. New starting compound: L-Tyrosine => Iminoglycine. L-Tyrosine + S-Adenosyl-L-methionine + Reduced acceptor <=> Iminoglycine + 4-Cresol + 5'-Deoxyadenosine + L-Methionine + Acceptor (R10246, EC 4.1.99.19). Catalysed by 2-iminoacetate synthase: thiH (E8E00_13480).
4. 1-Deoxy-D-xylulose 5-phosphate + Iminoglycine + Thiocarboxy-[sulfur-carrier protein] => 2-[(2R,5Z)-2-Carboxy-4-methylthiazol-5(2H)-ylidene]ethyl phosphate. 1-Deoxy-D-xylulose 5-phosphate + Iminoglycine + Thiocarboxy-[sulfur-carrier protein] <=> 2-[(2R,5Z)-2-Carboxy-4-methylthiazol-5(2H)-ylidene]ethyl phosphate + Sulfur-carrier protein + 2 H2O (R10247, EC 2.8.1.10). Catalysed by thiazole synthase: E8E00_13485.
5. 2-[(2R,5Z)-2-Carboxy-4-methylthiazol-5(2H)-ylidene]ethyl phosphate => 2-(2-Carboxy-4-methylthiazol-5-yl)ethyl phosphate. Reaction R09977. No gene is listed for this step.
6. New starting compound: Aminoimidazole ribotide => 4-Amino-2-methyl-5-(phosphooxymethyl)pyrimidine. Aminoimidazole ribotide + S-Adenosyl-L-methionine <=> 4-Amino-2-methyl-5-(phosphooxymethyl)pyrimidine + 5'-Deoxyadenosine + L-Methionine + Formate + CO (R03472, EC 4.1.99.17). Catalysed by phosphomethylpyrimidine synthase: thiC (E8E00_13505).
7. 4-Amino-2-methyl-5-(phosphooxymethyl)pyrimidine => 4-Amino-5-hydroxymethyl-2-methylpyrimidine diphosphate. ATP + 4-Amino-2-methyl-5-(phosphooxymethyl)pyrimidine <=> ADP + 4-Amino-5-hydroxymethyl-2-methylpyrimidine diphosphate (R04509, EC 2.7.4.7). Catalysed by hydroxymethylpyrimidine/phosphomethylpyrimidine kinase: thiD (E8E00_15905).
8. 4-Amino-5-hydroxymethyl-2-methylpyrimidine diphosphate + 2-(2-Carboxy-4-methylthiazol-5-yl)ethyl phosphate => Thiamin monophosphate. 4-Amino-5-hydroxymethyl-2-methylpyrimidine diphosphate + 2-(2-Carboxy-4-methylthiazol-5-yl)ethyl phosphate <=> Thiamin monophosphate + Diphosphate + CO2 (R10712, EC 2.5.1.3). Catalysed by thiamine-phosphate pyrophosphorylase: thiE (E8E00_13500).
9. Thiamin monophosphate => Thiamin diphosphate. ATP + Thiamin monophosphate <=> ADP + Thiamin diphosphate (R00617, EC 2.7.4.16). Catalysed by thiamine-monophosphate kinase: thiL (E8E00_02885).

## Thiamine salvage pathway, HMP/HET => TMP (module M00899, partly present)
1. 5-(2-Hydroxyethyl)-4-methylthiazole => 4-Methyl-5-(2-phosphooxyethyl)thiazole. Reaction R04448. No gene is listed for this step.
2. New starting compound: 4-Amino-5-hydroxymethyl-2-methylpyrimidine => 4-Amino-2-methyl-5-(phosphooxymethyl)pyrimidine. ATP + 4-Amino-5-hydroxymethyl-2-methylpyrimidine <=> ADP + 4-Amino-2-methyl-5-(phosphooxymethyl)pyrimidine (R03471, EC 2.7.1.49). Catalysed by hydroxymethylpyrimidine/phosphomethylpyrimidine kinase: thiD.
3. 4-Amino-2-methyl-5-(phosphooxymethyl)pyrimidine => 4-Amino-5-hydroxymethyl-2-methylpyrimidine diphosphate. Reaction R04509 (thiD), as in step 7 of module M00127.
4. 4-Amino-5-hydroxymethyl-2-methylpyrimidine diphosphate + 4-Methyl-5-(2-phosphooxyethyl)thiazole => Thiamin monophosphate. 4-Amino-5-hydroxymethyl-2-methylpyrimidine diphosphate + 4-Methyl-5-(2-phosphooxyethyl)thiazole <=> Diphosphate + Thiamin monophosphate (R03223, EC 2.5.1.3). Catalysed by thiamine-phosphate pyrophosphorylase: thiE.

## Further reactions
Thiamin monophosphate => Thiamine. Thiamin monophosphate + H2O <=> Thiamine + Orthophosphate (R02135, EC 3.1.3.1, 3.1.3.100). Catalysed by alkaline phosphatase: E8E00_12455; ribosome biogenesis GTPase / thiamine phosphate phosphatase: rsgA (E8E00_00980).
Thiamin diphosphate => Thiamin monophosphate. Thiamin diphosphate + H2O <=> Thiamin monophosphate + Orthophosphate (R00615, EC 3.6.1.-). Catalysed by ribosome biogenesis GTPase / thiamine phosphate phosphatase: rsgA.
Thiamin diphosphate => Thiamin triphosphate. Thiamin diphosphate + ADP <=> Thiamin triphosphate + AMP (R11319, EC 2.7.4.3). Catalysed by adenylate kinase: E8E00_08860.
Thiamine => Thiamin monophosphate. ATP + Thiamine <=> ADP + Thiamin monophosphate (R02134, EC 2.7.1.89). Catalysed by thiamine kinase: E8E00_06040.
D-Glyceraldehyde 3-phosphate + Pyruvate => 1-Deoxy-D-xylulose 5-phosphate. Pyruvate + D-Glyceraldehyde 3-phosphate <=> 1-Deoxy-D-xylulose 5-phosphate + CO2 (R05636, EC 2.2.1.7). Catalysed by 1-deoxy-D-xylulose-5-phosphate synthase: E8E00_09990.
[Enzyme]-cysteine + L-Cysteine => [Enzyme]-S-sulfanylcysteine. [Enzyme]-cysteine + L-Cysteine <=> [Enzyme]-S-sulfanylcysteine + L-Alanine (R07460, EC 2.8.1.7). Catalysed by cysteine desulfurase: E8E00_02720.

## Modules complete in this genome
Thiamine biosynthesis, prokaryotes, AIR (+ DXP/tyrosine) => TMP/TPP (M00127)
